Organism: Devosia insulae DS-56. Proteins placed by automatic annotation (unreviewed entries).

Sub-pathway: IMP from 5-formamido-1-(5-phospho-D-ribosyl)imidazole-4-carboxamide
Step 1 of 1: IMP cyclohydrolase (EC 3.5.4.10); phosphoribosylaminoimidazolecarboxamide formyltransferase (EC 2.1.2.3). Genes: purH (VW23_018690, A0A1E5XQT5)
  IMP + H2O = 5-formamido-1-(5-phospho-D-ribosyl)imidazole-4-carboxamide [RHEA:18445]
  (6R)-10-formyltetrahydrofolate + 5-amino-1-(5-phospho-beta-D-ribosyl)imidazole-4-carboxamide = 5-formamido-1-(5-phospho-D-ribosyl)imidazole-4-carboxamide + (6S)-5,6,7,8-tetrahydrofolate [RHEA:22192]

Sub-pathway: N(1)-(5-phospho-D-ribosyl)glycinamide from 5-phospho-alpha-D-ribose 1-diphosphate
Step 1 of 2: amidophosphoribosyltransferase (EC 2.4.2.14). Genes: purF (VW23_016920, A0A1E5XS08)
  5-phospho-beta-D-ribosylamine + L-glutamate + diphosphate = 5-phospho-alpha-D-ribose 1-diphosphate + L-glutamine + H2O [RHEA:14905]
Step 2 of 2: phosphoribosylamine--glycine ligase (EC 6.3.4.13). Genes: purD (VW23_007725, A0A1E5XXD4)
  5-phospho-beta-D-ribosylamine + glycine + ATP = N(1)-(5-phospho-beta-D-ribosyl)glycinamide + ADP + phosphate + H(+) [RHEA:17453]

Sub-pathway: N(2)-formyl-N(1)-(5-phospho-D-ribosyl)glycinamide from N(1)-(5-phospho-D-ribosyl)glycinamide (10-formyl THF route)
Step 1 of 1: phosphoribosylglycinamide formyltransferase 1 (EC 2.1.2.2). Genes: purN (VW23_003800, A0A1E5XJ74)
  N(1)-(5-phospho-beta-D-ribosyl)glycinamide + (6R)-10-formyltetrahydrofolate = N(2)-formyl-N(1)-(5-phospho-beta-D-ribosyl)glycinamide + (6S)-5,6,7,8-tetrahydrofolate + H(+) [RHEA:15053]

Sub-pathway: 5-amino-1-(5-phospho-D-ribosyl)imidazole from N(2)-formyl-N(1)-(5-phospho-D-ribosyl)glycinamide
Step 1 of 2: phosphoribosylformylglycinamidine synthase (EC 6.3.5.3). Genes: purS (VW23_019285, A0A1E5XQM6), purL (VW23_015440, A0A1E5XSN5)
  N(2)-formyl-N(1)-(5-phospho-beta-D-ribosyl)glycinamide + L-glutamine + ATP + H2O = 2-formamido-N(1)-(5-O-phospho-beta-D-ribosyl)acetamidine + L-glutamate + ADP + phosphate + H(+) [RHEA:17129]
Step 1 of 2: phosphoribosylformylglycinamidine synthase (EC 6.3.5.3); glutaminase (EC 3.5.1.2). Genes: purQ (VW23_019275, A0A1E5XQC8)
  N(2)-formyl-N(1)-(5-phospho-beta-D-ribosyl)glycinamide + L-glutamine + ATP + H2O = 2-formamido-N(1)-(5-O-phospho-beta-D-ribosyl)acetamidine + L-glutamate + ADP + phosphate + H(+) [RHEA:17129]
  L-glutamine + H2O = L-glutamate + NH4(+) [RHEA:15889]
Step 2 of 2: phosphoribosylformylglycinamidine cyclo-ligase (EC 6.3.3.1). Genes: purM (VW23_003790, A0A1E5XIZ7)
  2-formamido-N(1)-(5-O-phospho-beta-D-ribosyl)acetamidine + ATP = 5-amino-1-(5-phospho-beta-D-ribosyl)imidazole + ADP + phosphate + H(+) [RHEA:23032]

Sub-pathway: 5-amino-1-(5-phospho-D-ribosyl)imidazole-4-carboxylate from 5-amino-1-(5-phospho-D-ribosyl)imidazole (N5-CAIR route)
Step 1 of 2: 5-(carboxyamino)imidazole ribonucleotide synthase (EC 6.3.4.18). Genes: purK (VW23_016300, A0A1E5XS71)
  5-amino-1-(5-phospho-beta-D-ribosyl)imidazole + hydrogencarbonate + ATP = 5-carboxyamino-1-(5-phospho-D-ribosyl)imidazole + ADP + phosphate + 2 H(+) [RHEA:19317]
Step 2 of 2: 5-(carboxyamino)imidazole ribonucleotide mutase (EC 5.4.99.18). Genes: purE (VW23_016295, A0A1E5XSA5)
  5-carboxyamino-1-(5-phospho-D-ribosyl)imidazole + H(+) = 5-amino-1-(5-phospho-D-ribosyl)imidazole-4-carboxylate [RHEA:13193]

Sub-pathway: 5-amino-1-(5-phospho-D-ribosyl)imidazole-4-carboxamide from 5-amino-1-(5-phospho-D-ribosyl)imidazole-4-carboxylate
Step 1 of 2: phosphoribosylaminoimidazolesuccinocarboxamide synthase (EC 6.3.2.6). Genes: purC (VW23_002260, A0A1E5XKV3), purC (VW23_019290, A0A1E5XQH6)
  5-amino-1-(5-phospho-D-ribosyl)imidazole-4-carboxylate + L-aspartate + ATP = (2S)-2-[5-amino-1-(5-phospho-beta-D-ribosyl)imidazole-4-carboxamido]succinate + ADP + phosphate + 2 H(+) [RHEA:22628]
Step 2 of 2: adenylosuccinate lyase (EC 4.3.2.2). Genes: VW23_019320 (A0A1E5XQD5)
  N(6)-(1,2-dicarboxyethyl)-AMP = fumarate + AMP [RHEA:16853]
  (2S)-2-[5-amino-1-(5-phospho-beta-D-ribosyl)imidazole-4-carboxamido]succinate = 5-amino-1-(5-phospho-beta-D-ribosyl)imidazole-4-carboxamide + fumarate [RHEA:23920]

Sub-pathway: formate from 10-formyl-5,6,7,8-tetrahydrofolate
Step 1 of 1: formyltetrahydrofolate deformylase (EC 3.5.1.10). Genes: purU (VW23_007705, A0A1E5XXD1)
  (6R)-10-formyltetrahydrofolate + H2O = (6S)-5,6,7,8-tetrahydrofolate + formate + H(+) [RHEA:19833]

Pathway: IMP biosynthesis via de novo pathway (purine metabolism) in Devosia insulae DS-56.
